Organism: Actinophytocola xanthii. Proteins placed by automatic annotation (unreviewed entries).

Member: UDP-N-acetylglucosamine diphosphorylase (EC 2.7.7.23); glucosamine-1-phosphate N-acetyltransferase (EC 2.3.1.157). Genes: glmU (BU204_22640, A0A1Q8CLN8)
  N-acetyl-alpha-D-glucosamine 1-phosphate + UTP + H(+) = UDP-N-acetyl-alpha-D-glucosamine + diphosphate [RHEA:13509]
  alpha-D-glucosamine 1-phosphate + acetyl-CoA = N-acetyl-alpha-D-glucosamine 1-phosphate + CoA + H(+) [RHEA:13725]

Pathway: LPS lipid A biosynthesis (bacterial outer membrane biogenesis) in Actinophytocola xanthii.
